Nitrate reduction (assimilation) in Pseudotabrizicola algicola

Class: Nitrogen metabolism. Proteins placed by automatic annotation (unreviewed entries).

Other members. Genes: G3572_09330 (A0A6B3RTP4)
